L-valine degradation in Acinetobacter amyesii

Class: Amino-acid degradation. Proteins placed by automatic annotation (unreviewed entries).

Member: 3-hydroxyisobutyrate dehydrogenase (EC 1.1.1.31). Genes: B1202_11380 (A0A1T1GU65)
  3-hydroxy-2-methylpropanoate + NAD(+) = 2-methyl-3-oxopropanoate + NADH + H(+) [RHEA:17681]
